Pathway: Quorum sensing - Candidatus Methanoliparum sp. LAM-1
KEGG pathway melu02024
Organism: Candidatus Methanoliparum sp. LAM-1 (Prokaryotes > Archaea > Methanobacteriota > Methanoliparum)
Genes are placed on KEGG's reference pathway by orthology. The organism may not use every step.
Class: Cellular Processes > Cellular community - prokaryotes

Genes:
- MTLP_10520: anthranilate synthase component I [K01657; EC 4.1.3.27]
- MTLP_10530: aminodeoxychorismate/anthranilate synthase component II [K01658; EC 4.1.3.27]
- MTLP_11150: AMP-dependent CoA ligase [K01897; EC 6.2.1.3]
- MTLP_00070: long-chain-fatty-acid--CoA ligase [K01897; EC 6.2.1.3]
- MTLP_01160: AMP-dependent CoA ligase [K01897; EC 6.2.1.3]
- MTLP_00810: preprotein translocase subunit SecY [K03076]
- MTLP_01670: signal recognition particle-docking protein FtsY [K03110]
- MTLP_01660: signal recognition particle protein [K03106; EC 3.6.5.4]
